AGORA2 Proteus penneri ATCC 35198: Fatty acid oxidation
Organism: Proteus penneri ATCC 35198
11 reactions and 8 genes.
Reactions are grouped by the subsystem they have in other AGORA2 strains.

reaction | equation | compartment | EC | gene rule | PMID
acetyl-CoA C-acyltransferase (butanoyl-CoA) (r) | Acetyl-CoA + Butanoyl-CoA <=> 3-Oxohexanoyl-CoA + Coenzyme A | cytoplasm | 2.3.1.16 | g.1703.peg.1882 or g.1703.peg.3881 or g.1703.peg.1882 or g.1703.peg.3881 | -
acetyl-CoA C-acyltransferase (hexanoyl-CoA) (r) | Acetyl-CoA + Hexanoyl-CoA (n-C6:0CoA) <=> 3-Oxooctanoyl-CoA + Coenzyme A | cytoplasm | 2.3.1.16 | g.1703.peg.1882 or g.1703.peg.3881 | -
acetyl-CoA C-acyltransferase (octanoyl-CoA) (r) | Acetyl-CoA + Octanoyl-CoA (n-C8:0CoA) <=> 3-Oxodecanoyl-CoA + Coenzyme A | cytoplasm | 2.3.1.16 | g.1703.peg.3881 or g.1703.peg.1882 | -
acetyl-CoA C-acyltransferase (decanoyl-CoA) (r) | Acetyl-CoA + Decanoyl-CoA (n-C10:0CoA) <=> 3-Oxododecanoyl-CoA + Coenzyme A | cytoplasm | 2.3.1.16 | g.1703.peg.3881 or g.1703.peg.1882 | -
acetyl-CoA C-acyltransferase (dodecanoyl-CoA) (r) | Acetyl-CoA + Dodecanoyl-CoA (n-C12:0CoA) <=> 3-Oxotetradecanoyl-CoA + Coenzyme A | cytoplasm | 2.3.1.16 | g.1703.peg.1882 or g.1703.peg.3881 | -
acetyl-CoA C-acyltransferase (tetradecanoyl-CoA) (r) | Acetyl-CoA + Tetradecanoyl-CoA (n-C14:0CoA) <=> 3-oxopalmitoyl-CoA(4-) + Coenzyme A | cytoplasm | 2.3.1.16 | g.1703.peg.1882 or g.1703.peg.3881 | -
Butyrobetainyl-CoA conversion to crotonobetainyl-CoA | gamma-butyrobetainyl-CoA + Nicotinamide adenine dinucleotide <=> crotonobetainyl-CoA + proton + Nicotinamide adenine dinucleotide - reduced | cytoplasm | - | - | -
crotonobetainyl-CoA: carnitine CoA transferase | L-Carnitine + crotonobetainyl-CoA <=> L-Carnitinyl-CoA + crotonobetaine | cytoplasm | 2.8.3.21 | g.1703.peg.2061 | -
fatty-acyl-ACP hydrolase | Water + Octanoyl-ACP (n-C8:0ACP) => acyl carrier protein + proton + octanoate (n-C8:0) | cytoplasm | 3.1.2.21 | g.1703.peg.4184 or g.1703.peg.4271 | -
Acetyl Coenzyme A Acp Transacylase | acyl carrier protein + Acetyl-CoA <=> Acetyl-ACP + Coenzyme A | cytoplasm | 2.3.1.38 | g.1703.peg.3544 and g.1703.peg.3012 | -
Malonyl Coenzyme A-Acp Transacylase | acyl carrier protein + Malonyl-CoA <=> Coenzyme A + Malonyl-[acyl-carrier protein] | cytoplasm | 2.3.1.85 | g.1703.peg.3609 | -